# Mapkapk3
Organism: Rattus norvegicus (translated from human by orthology)
Identifier: Q66H84
Protein name: MAP kinase-activated protein kinase 3

Regulation collected from pathway and interaction resources:
A6JJR8 activates Mapkapk3 [ACSN, Cui2007, HINT, HPRD, InnateDB, IntAct, KEGG, Lit-BM-17, Macrophage, SIGNOR, SPIKE, SignaLink3, Wang; PMID 11274345, 12738796, 15187187, 18039929, 11157753, 15331440, 25852190, 26496610, 32707033, 33961781, 35271311, 10581204, 8626550, 25241761, 31515488, 23455922, 23602568, 26186194, 17906627, 16189514, 21071413, 23331499, 9922370]
Mapk11 activates Mapkapk3 [ACSN, Cui2007, HINT, IntAct, Lit-BM-17, Wang; PMID 11274345, 12738796, 15187187, 18039929, 32707033, 33961781, 35271311, 21988832, 23602568, 26186194]
A6JJS2 activates Mapkapk3 [ACSN, HPRD, SPIKE, Wang; PMID 11274345, 12738796, 15187187, 18039929, 9207191, 16189514]
Mapk12 (Mitogen-activated protein kinase 12) activates Mapkapk3 [ACSN, Wang; PMID 11274345, 12738796, 15187187, 18039929]
Eef2k (Eukaryotic elongation factor 2 kinase) acts on Mapkapk3 [HPRD, PhosphoPoint, SIGNOR; PMID 12171600]
Hspb2 (Heat shock protein beta-2) acts on Mapkapk3 [PhosphoSite; PMID 8774846]
Signalling regulators without a cited paper, each activates Mapkapk3: Il1a, Mapk1, Tnf [Wang]
A6K0T7 induces transcription of Mapkapk3 [SIGNOR, TRRUST, DoRothEA confidence D; PMID 21132541]
Gata2 (Endothelial transcription factor GATA-2) induces transcription of Mapkapk3 [ORegAnno, DoRothEA confidence D; PMID 22951020]
Phosphorylation at Ser80 by Hspb2 [KEA; PMID 8774846]